MapMan bin: Protein modification > phosphorylation > STE protein kinase superfamily > protein kinase (MAPKK)
Species: Zostera marina
Database: MapMan bin assignment (PLAZA 5.0)
Identifier: 18.4.2.1
Parent bin: Protein modification > phosphorylation > STE protein kinase superfamily

Genes assigned to this bin (5):
- Zosma01g31760
- Zosma03g19400
- Zosma06g08250
- Zosma06g00660
- Zosma05g24860
